Protein pupylation in Nonomuraea rhodomycinica

Class: Protein modification. Proteins placed by automatic annotation (unreviewed entries).

Other members. Genes: pafA (HT134_16715, A0A7Y6IP01)
